Sulfur metabolism in Leifsonia xyli subsp cynodontis DSM 46306
Subsystem of EMBL GEMs Leifsonia xyli subsp cynodontis DSM 46306, a genome-scale metabolic model of Leifsonia xyli subsp cynodontis DSM 46306. It holds 4 reactions and 1 gene.
The model file names no subsystems; reactions are grouped by the subsystem or pathway that their identifiers have in BiGG, VMH, KEGG or MetaCyc, so a group may be only a fragment of its pathway.

1. FMNH2 dependent monooxygenase (FDMOtau)
   Reduced FMN + O2 + Taurine → Aminoacetaldehyde + FMN + H+ + H2O + Sulfite  (cytosol)

2. Aminoacetaldehyde oxidation (ALDD31)
   Aminoacetaldehyde + H2O + NAD+ → Glycine + 2 H+ + NADH  (cytosol)
   Genes: WP_021754533.1

3. PAPSSH, EC 3.6.2.2
   H2O + 3'-Phosphoadenylyl sulfate → 2 H+ + Adenosine 3',5'-bisphosphate + Sulfate  (cytosol)

4. Sulfite reductase (menaquinol) periplasmic (SULR2pp)
   3 Menaquinol 8 [cytosol] + 2 H+ [periplasm] + Sulfite [periplasm] → 3 Menaquinone 8 [cytosol] + 3 H2O [periplasm] + Hydrogen sulfide [periplasm]